Organism: Algoriphagus locisalis. Proteins placed by automatic annotation (unreviewed entries).

Sub-pathway: 7,8-dihydroneopterin triphosphate from GTP
Step 1 of 1: GTP cyclohydrolase I (EC 3.5.4.16). Genes: folE (SAMN04489724_2505, A0A1I7BKW8)
  GTP + H2O = 7,8-dihydroneopterin 3'-triphosphate + formate + H(+) [RHEA:17473]

Pathway: 7,8-dihydroneopterin triphosphate biosynthesis (cofactor biosynthesis) in Algoriphagus locisalis.
